Organism: Leptospira fainei serovar Hurstbridge str. BUT 6. Proteins placed by automatic annotation (unreviewed entries).

Sub-pathway: XMP from IMP
Step 1 of 1: IMP dehydrogenase (EC 1.1.1.205). Genes: guaB (LEP1GSC058_0596, S3W6B9)
  IMP + NAD(+) + H2O = XMP + NADH + H(+) [RHEA:11708]

Pathway: XMP biosynthesis via de novo pathway (purine metabolism) in Leptospira fainei serovar Hurstbridge str. BUT 6.
